Organism: Homo sapiens
Evidence: text mining, prediction, high-throughput screens or automatic expansion of pathway diagrams; not curated as such by hand

Text-mined or predicted regulation:
1. Transcription factors without a cited paper, each regulates transcription of [this gene product]: EGR1, ETS1, FOS, MITF, STAT1 [PAZAR, DoRothEA confidence D]; GATA3, TFAP2C [JASPAR, PAZAR, DoRothEA confidence C]; HMGN3, KLF13, RARA [ReMap, DoRothEA confidence D]; NRF1 [ENCODE-proximal, JASPAR, ReMap, DoRothEA confidence C]

Target: DEDD2
Identifier: Q8WXF8
Protein name: DNA-binding death effector domain-containing protein 2